Sycn
Organism: Mus musculus (translated from human by orthology)
Evidence: text mining, prediction, high-throughput screens or automatic expansion of pathway diagrams; not curated as such by hand
Identifier: Q8VCK7
Protein name: Syncollin

Text-mined or predicted regulation:
1. Transcription factors without a cited paper, each regulates transcription of Sycn: Adnp [ReMap, DoRothEA confidence D]; Ctcf, Esr1, Foxa1, Stat1, Tal1 [PAZAR, DoRothEA confidence D]